Organism: Neurospora crassa OR74A. Proteins placed by automatic annotation (unreviewed entries).

Sub-pathway: CO(2) and NH(3) from urea (urease route)
Step 1 of 1: urease (EC 3.5.1.5). Genes: NCU03127 (V5IQN1)
  urea + 2 H2O + H(+) = hydrogencarbonate + 2 NH4(+) [RHEA:20557]

Not placed at a step:
Other members. Genes: NCU03127 (V5IRK6)

Pathway: urea degradation (nitrogen metabolism) in Neurospora crassa OR74A.
